L-proline biosynthesis in candidate division MSBL1 archaeon SCGC-AAA259E17

Class: Amino-acid biosynthesis. Proteins placed by automatic annotation (unreviewed entries).

Sub-pathway: L-glutamate 5-semialdehyde from L-glutamate
Step 1 of 2: glutamate 5-kinase (EC 2.7.2.11). Genes: proB (AKJ64_02730, A0A133UEL4)
  L-glutamate + ATP = L-glutamyl 5-phosphate + ADP [RHEA:14877]
Step 2 of 2: glutamate-5-semialdehyde dehydrogenase (EC 1.2.1.41). Genes: proA (AKJ64_02720, A0A133UEF3)
  L-glutamate 5-semialdehyde + phosphate + NADP(+) = L-glutamyl 5-phosphate + NADPH + H(+) [RHEA:19541]
